A KEGG organism pathway
Organism: Hydrogenophaga crassostreae (Prokaryotes > Bacteria > Betaproteobacteria > Hydrogenophaga)
Projected from a reference pathway through KEGG orthologs, so not all of it need apply to this organism.
Only part of this genome's gene assignments is listed here.

[Reaction sequence 1 (genes listed for only part of it)]
Step 1: L-Tryptophan => L-Formylkynurenine. L-Tryptophan + Oxygen <=> L-Formylkynurenine (R00678, EC 1.13.11.11). Catalysed by tryptophan 2,3-dioxygenase: LPB072_15660.
Step 2: L-Formylkynurenine => L-Kynurenine. L-Formylkynurenine + H2O <=> Formate + L-Kynurenine (R01959, EC 3.5.1.9). Catalysed by arylformamidase: LPB072_15650.
Step 3: L-Kynurenine => 3-Hydroxy-L-kynurenine. Reaction R01960.
Step 4: 3-Hydroxy-L-kynurenine => 3-Hydroxyanthranilate. 3-Hydroxy-L-kynurenine + H2O <=> 3-Hydroxyanthranilate + L-Alanine (R02668, EC 3.7.1.3). Catalysed by kynureninase: LPB072_15655.
Step 5: 3-Hydroxyanthranilate => 2-Amino-3-carboxymuconate semialdehyde. Reaction R02665.
Step 6: 2-Amino-3-carboxymuconate semialdehyde => 2-Aminomuconate semialdehyde. 2-Amino-3-carboxymuconate semialdehyde <=> 2-Aminomuconate semialdehyde + CO2 (R04323, EC 4.1.1.45). Catalysed by aminocarboxymuconate-semialdehyde decarboxylase: LPB072_03500.
Step 7: 2-Aminomuconate semialdehyde => 2-Aminomuconate. 2-Aminomuconate semialdehyde + NAD+ + H2O <=> 2-Aminomuconate + H+ + NADH (R03889, EC 1.2.1.32). Catalysed by aminomuconate-semialdehyde/2-hydroxymuconate-6-semialdehyde dehydrogenase: LPB072_18170.

[Further reactions]
* 3-Hydroxyanthranilate => Cinnavalininate. 2 3-Hydroxyanthranilate + 4 Oxygen <=> Cinnavalininate + 2 Superoxide + 2 Hydrogen peroxide + 2 H+ (R02670, EC 1.11.1.21). Catalysed by catalase-peroxidase: LPB072_20735.
* Indole-3-acetaldehyde => Indole-3-acetate. Indole-3-acetaldehyde + NAD+ + H2O <=> Indole-3-acetate + NADH + H+ (R02678, EC 1.2.1.3). Catalysed by aldehyde dehydrogenase (NAD+): LPB072_04155, LPB072_14540, LPB072_20180.
* (Indol-3-yl)acetamide => Indole-3-acetate. (Indol-3-yl)acetamide + H2O <=> Indole-3-acetate + Ammonia (R03096, EC 3.5.1.4). Catalysed by amidase: LPB072_06675.
* L-Formylkynurenine => Formylanthranilate. L-Formylkynurenine + H2O <=> Formylanthranilate + L-Alanine (R03936, EC 3.7.1.3). Catalysed by kynureninase: LPB072_15655.
* Formylanthranilate => Anthranilate. Formylanthranilate + H2O <=> Formate + Anthranilate (R00988, EC 3.5.1.9). Catalysed by arylformamidase: LPB072_15650.
* L-Kynurenine => Anthranilate. L-Kynurenine + H2O <=> Anthranilate + L-Alanine (R00987, EC 3.7.1.3). Catalysed by kynureninase: LPB072_15655.
* 2-Oxoadipate => Glutaryl-CoA. 2-Oxoadipate + CoA + NAD+ <=> Glutaryl-CoA + CO2 + NADH + H+ (R01933, EC 1.2.1.-). Catalysed by dihydrolipoyl dehydrogenase: LPB072_10630, LPB072_10710; 2-oxoglutarate dehydrogenase E2 component (dihydrolipoamide succinyltransferase): LPB072_10705.
* Glutaryl-CoA => Crotonoyl-CoA. Glutaryl-CoA + Electron-transferring flavoprotein <=> Crotonoyl-CoA + Reduced electron-transferring flavoprotein + CO2 (R02488, EC 1.3.8.6). Catalysed by glutaryl-CoA dehydrogenase: LPB072_07755.
* Crotonoyl-CoA => (S)-3-Hydroxybutanoyl-CoA. (S)-3-Hydroxybutanoyl-CoA <=> Crotonoyl-CoA + H2O (R03026, EC 4.2.1.17). Catalysed by enoyl-CoA hydratase: LPB072_02940; 3-hydroxyacyl-CoA dehydrogenase / enoyl-CoA hydratase / 3-hydroxybutyryl-CoA epimerase: LPB072_10960.
* (S)-3-Hydroxybutanoyl-CoA => Acetoacetyl-CoA. (S)-3-Hydroxybutanoyl-CoA + NAD+ <=> Acetoacetyl-CoA + NADH + H+ (R01975, EC 1.1.1.35). Catalysed by 3-hydroxyacyl-CoA dehydrogenase / enoyl-CoA hydratase / 3-hydroxybutyryl-CoA epimerase: LPB072_10960.
* Acetoacetyl-CoA => Acetyl-CoA. 2 Acetyl-CoA <=> CoA + Acetoacetyl-CoA (R00238, EC 2.3.1.16, 2.3.1.9). Catalysed by acetyl-CoA C-acetyltransferase: LPB072_04205, LPB072_04275, LPB072_06915, LPB072_09725, LPB072_10965, LPB072_16180, LPB072_20390.
* 5-Hydroxy-N-formylkynurenine => 5-Hydroxykynurenine. 5-Hydroxy-N-formylkynurenine + H2O <=> 5-Hydroxykynurenine + Formate (R04911, EC 3.5.1.9). Catalysed by arylformamidase: LPB072_15650.
* 5-Hydroxyindoleacetaldehyde => 5-Hydroxyindoleacetate. 5-Hydroxyindoleacetaldehyde + NAD+ + H2O <=> 5-Hydroxyindoleacetate + H+ + NADH (R04903, EC 1.2.1.3). Catalysed by aldehyde dehydrogenase (NAD+): LPB072_04155, LPB072_14540, LPB072_20180.

The pathway described above: Tryptophan metabolism - Hydrogenophaga crassostreae
KEGG pathway hyl00380
Class: Metabolism > Amino acid metabolism
